One subsystem of EMBL GEMs Lutibaculum baratangense AMV1, a genome-scale metabolic model of Lutibaculum baratangense AMV1: 8 reactions and 5 genes.
The model file names no subsystems; reactions are grouped by the subsystem or pathway that their identifiers have in BiGG, VMH, KEGG or MetaCyc, so a group may be only a fragment of its pathway.

1. Sedoheptulose 1,7-bisphosphate D-glyceraldehyde-3-phosphate-lyase, EC 4.1.2.13
   Sedoheptulose 1,7-bisphosphate <-> Dihydroxyacetone phosphate + D-Erythrose 4-phosphate  (cytosol)

2. Transaldolase, EC 2.2.1.2
   Glyceraldehyde 3-phosphate + Sedoheptulose 7-phosphate <-> D-Erythrose 4-phosphate + D-Fructose 6-phosphate  (cytosol)
   Genes: WP_023431034.1

3. Transketolase, EC 2.2.1.1
   D-Erythrose 4-phosphate + D-Xylulose 5-phosphate <-> D-Fructose 6-phosphate + Glyceraldehyde 3-phosphate  (cytosol)
   Genes: WP_051402398.1

4. Transketolase, EC 2.2.1.1
   Alpha-D-Ribose 5-phosphate + D-Xylulose 5-phosphate <-> Glyceraldehyde 3-phosphate + Sedoheptulose 7-phosphate  (cytosol)
   Genes: WP_051402398.1

5. Phosphogluconate dehydrogenase, EC 1.1.1.44
   6-Phospho-D-gluconate + NADP+ -> CO2 + NADPH + D-Ribulose 5-phosphate  (cytosol)

6. Ribulose 5-phosphate 3-epimerase, EC 5.1.3.1
   D-Ribulose 5-phosphate <-> D-Xylulose 5-phosphate  (cytosol)
   Genes: WP_023430942.1

7. Ribose-5-phosphate isomerase, EC 5.3.1.6
   Alpha-D-Ribose 5-phosphate <-> D-Ribulose 5-phosphate  (cytosol)
   Genes: WP_023434136.1

8. Sedoheptulose-bisphosphatase, EC 3.1.3.37
   H2O + Sedoheptulose 1,7-bisphosphate -> Phosphate + Sedoheptulose 7-phosphate  (cytosol)
   Genes: WP_023433497.1

Genes: WP_023430942.1, WP_023434136.1, WP_023433497.1, WP_023431034.1, WP_051402398.1

Subsystem: Pentose phosphate pathway